Nitrogen metabolism in Steinernema carpocapsae

Class: Energy metabolism. Proteins placed by automatic annotation (unreviewed entries).

Member: glutamate synthase (NADH) (EC 1.4.1.14). Genes: L596_003563 (A0A4U8UX03)
  2 L-glutamate + NAD(+) = L-glutamine + 2-oxoglutarate + NADH + H(+) [RHEA:13753]
